Selenocompound metabolism in Rubneribacter badeniensis
Subsystem of 2070688.3 (emmamglass/ProbioticsAndWomensHealth), a genome-scale metabolic model of Rubneribacter badeniensis. It holds 6 reactions and 20 genes.
The model file names no subsystems; reactions are grouped by the subsystem or pathway that their identifiers have in BiGG, VMH, KEGG or MetaCyc, so a group may be only a fragment of its pathway.
The model names genes by KEGG entries, such as daa:AKL17_2636. These are probably homologs, not this organism's own genes.

1. 5-methyltetrahydropteroyltri-L-glutamate:L-selenohomocysteine Se-methyltransferase (rxn16206_c), EC 2.1.1.13, 2.1.1.14
   5-Methyltetrahydropteroyltri-L-glutamate + Selenohomocysteine <=> Tetrahydropteroyltri-L-glutamate + Selenomethionine  (cytosol)
   Genes: daa:AKL17_2636 or eel:EUBELI_01383 or aeq:AEQU_0205 or cagg:HYG79_03480 or ele:Elen_2573

2. Hydrogen selenide:NADP+ oxidoreductase (rxn32752_c), EC 1.8.1.-, 1.8.1.9
   Selenite + 3 NADPH + 4 H+ <=> Selenide + 3 H2O + 3 NADP  (cytosol)
   Genes: mmc:Mmcs_5310 or alm:AO498_15540 or pmeg:FNZ07_19630 or mpli:E1742_22995 or tsm:ASU32_13775 or gpa:GPA_02440

3. Selenide,Water Dikinase (rxn27531_c), EC 2.7.9.3
   H2O + ATP + Selenide <=> Phosphate + AMP + H+ + Selenophosphate  (cytosol)
   Genes: ele:Elen_1684

4. Selenocysteine synthase (rxn35492_c), EC 2.9.1.1
   Selenophosphate + L-Seryl-tRNA(Sec) <=> Phosphate + L-Selenocysteinyl-tRNA(Sec) + 2 H+  (cytosol)
   Genes: ele:Elen_1692

5. methaneselenol:NADP+ oxidoreductase (rxn16213_c), EC 1.8.1.9
   Methylselenic acid + 2 NADPH + 3 H+ <=> Methaneselenol + 2 H2O + 2 NADP  (cytosol)
   Genes: mmc:Mmcs_5310 or alm:AO498_15540 or pmeg:FNZ07_19630 or mpli:E1742_22995 or tsm:ASU32_13775 or gpa:GPA_02440

6. ATP:selenate adenylyltransferase (rxn23129_c), EC 2.7.7.4
   Selenate + ATP <=> PPi + Adenylylselenate  (cytosol)
   Genes: pmob:HG718_01310 or taz:TREAZ_1731 or ksc:CD178_02331 or tsa:AciPR4_3639 or aeh:Mlg_1260 or rpe:RPE_1761 or pbo:PACID_01730